N(7)-methylguanine-tRNA biosynthesis in Corynebacterium uterequi

Class: tRNA modification. Proteins placed by automatic annotation (unreviewed entries).

Member: tRNA (guanine(46)-N(7))-methyltransferase (EC 2.1.1.33). Genes: trmB (CUTER_10365, A0A0G3HLM5)
  guanosine(46) in tRNA + S-adenosyl-L-methionine = N(7)-methylguanosine(46) in tRNA + S-adenosyl-L-homocysteine [RHEA:42708]
